Organism: Streptococcus australis ATCC 700641. Proteins placed by automatic annotation (unreviewed entries).

Sub-pathway: D-fructose 6-phosphate from N-acetylneuraminate
Step 3 of 5: N-acylglucosamine-6-phosphate 2-epimerase (EC 5.1.3.9). Genes: nanE (HMPREF9421_0350, E7S8G4)
  an N-acyl-D-glucosamine 6-phosphate = an N-acyl-D-mannosamine 6-phosphate [RHEA:23932]
Step 5 of 5: glucosamine-6-phosphate deaminase (EC 3.5.99.6). Genes: nagB (HMPREF9421_1765, E7SCC7)
  alpha-D-glucosamine 6-phosphate + H2O = beta-D-fructose 6-phosphate + NH4(+) [RHEA:12172]

Pathway: N-acetylneuraminate degradation (amino-sugar metabolism) in Streptococcus australis ATCC 700641.
